MapMan bin: Enzyme classification > EC_4 lyases > EC_4.3 carbon-nitrogen lyase
Species: Saccharum spontaneum
Database: MapMan bin assignment (PLAZA 5.0)
Identifier: 50.4.3
Parent bin: Enzyme classification > EC_4 lyases

Genes assigned to this bin (63):
Sspon.05G0019950-1P, Sspon.01G0049240-1B, Sspon.03G0031380-1B, Sspon.02G0031790-3D, Sspon.02G0015680-1A, Sspon.04G0008380-1A, Sspon.02G0031790-1A, Sspon.06G0015370-3D, Sspon.04G0026440-1B, Sspon.01G0013810-1A, Sspon.01G0049240-2D, Sspon.01G0009540-1P, Sspon.05G0019950-1A, Sspon.02G0031790-2B, Sspon.02G0031790-1P, Sspon.02G0015680-3D, Sspon.07G0034300-2D, Sspon.02G0015700-1A, Sspon.06G0015370-2B, Sspon.02G0003540-2C, Sspon.05G0029360-1B, Sspon.01G0038580-2C, Sspon.01G0041040-3D, Sspon.01G0041040-2C, Sspon.04G0001630-2D,
Sspon.05G0019950-2C, Sspon.03G0031380-1P, Sspon.03G0031380-2P, Sspon.05G0019930-1A, Sspon.03G0002590-2B, Sspon.02G0003550-1A, Sspon.08G0019400-1B, Sspon.03G0002590-3D, Sspon.06G0015360-1A, Sspon.02G0003560-1A, Sspon.01G0041040-1B, Sspon.05G0019930-2C, Sspon.02G0059140-1D, Sspon.08G0006410-2C, Sspon.08G0006410-1A, Sspon.04G0032230-1C, Sspon.01G0037460-1B, Sspon.02G0003530-1A, Sspon.03G0002590-1A, Sspon.02G0034060-1B, Sspon.01G0038580-1B, Sspon.01G0041040-1T, Sspon.05G0019950-2P, Sspon.01G0009540-2D, Sspon.01G0009540-1A,
Sspon.05G0019920-1A, Sspon.04G0008380-2C, Sspon.05G0019950-3D, Sspon.01G0037460-2D, Sspon.02G0034060-1P, Sspon.02G0015680-2C, Sspon.02G0034060-2C, Sspon.06G0015370-1A, Sspon.03G0031380-2C, Sspon.01G0013810-2B, Sspon.04G0001600-2B, Sspon.07G0034300-1C, Sspon.05G0035860-1C
